Citric acid cycle in Bacteroides faecis ERR1203949
Subsystem of AGORA2 Bacteroides faecis ERR1203949, a genome-scale metabolic model of Bacteroides faecis ERR1203949, version 2.01. It holds 16 reactions and 17 genes.

1. aconitase (half-reaction A, Citrate hydro-lyase), EC 4.2.1.3
   Citrate <=> cis-Aconitate + Water  (cytosol)
   Genes: unknown gene and ERR1203949.contigs.RAST.CDS.3349
   MetaNetX MNXR443

2. aconitase (half-reaction B, Isocitrate hydro-lyase), EC 4.2.1.3
   cis-Aconitate + Water <=> Isocitrate  (cytosol)
   Genes: unknown gene and ERR1203949.contigs.RAST.CDS.3349
   MetaNetX MNXR30609

3. isocitrate dehydrogenase NAD, EC 1.1.1.41
   Isocitrate + Nicotinamide adenine dinucleotide <=> 2-Oxoglutarate + Carbon dioxide + Nicotinamide adenine dinucleotide - reduced  (cytosol)
   MetaNetX MNXR31728

4. isocitrate dehydrogenase (NADP), EC 1.1.1.42
   Isocitrate + Nicotinamide adenine dinucleotide phosphate <=> 2-Oxoglutarate + Carbon dioxide + Nicotinamide adenine dinucleotide phosphate - reduced  (cytosol)

5. 2-oxoglutarate synthase (rev), EC 1.2.7.3
   Carbon dioxide + Reduced ferredoxin + Succinyl-CoA <=> 2-Oxoglutarate + Coenzyme A + Oxidized ferredoxin + proton  (cytosol)
   Genes: (ERR1203949.contigs.RAST.CDS.2231 or ERR1203949.contigs.RAST.CDS.2184) or ERR1203949.contigs.RAST.CDS.2234 or (ERR1203949.contigs.RAST.CDS.2185 or ERR1203949.contigs.RAST.CDS.2233) or ERR1203949.contigs.RAST.CDS.2230
   MetaNetX MNXR84838

6. Oxaloacetate synthase, reversible, EC 2.3.3.1, 2.3.3.3, 4.1.3.7
   Citrate + Coenzyme A + proton <=> Acetyl-CoA + Water + Oxaloacetate  (cytosol)
   Genes: ERR1203949.contigs.RAST.CDS.3347
   MetaNetX MNXR1298

7. Malate Dehydrogenase, EC 1.1.1.299, 1.1.1.37
   L-malate + Nicotinamide adenine dinucleotide <=> proton + Nicotinamide adenine dinucleotide - reduced + Oxaloacetate  (cytosol)
   Genes: ERR1203949.contigs.RAST.CDS.1099 or ERR1203949.contigs.RAST.CDS.4886 or ERR1203949.contigs.RAST.CDS.755
   Rhea 21435; KEGG R00342; MetaNetX MNXR101439

8. phosphoenolpyruvate carboxykinase, EC 4.1.1.49
   ATP + Oxaloacetate <=> ADP + Carbon dioxide + Phosphoenolpyruvate  (cytosol)
   Genes: ERR1203949.contigs.RAST.CDS.1925
   MetaNetX MNXR4383

9. succinate dehyrdogenase, EC 1.3.99.1
   Flavin adenine dinucleotide reduced + Ubiquinone-8 <=> Flavin adenine dinucleotide oxidized + Ubiquinol-8  (cytosol)
   Genes: ERR1203949.contigs.RAST.CDS.3502 and ERR1203949.contigs.RAST.CDS.3503
   MetaNetX MNXR84240

10. fumarate reductase, EC 1.3.99.1
   Fumarate + Menaquinol 8 => Menaquinone 8 + Succinate  (cytosol)
   Genes: ERR1203949.contigs.RAST.CDS.3503 or (ERR1203949.contigs.RAST.CDS.3502 and ERR1203949.contigs.RAST.CDS.3503)
   MetaNetX MNXR26704

11. succinate dehydrogenase, EC 1.3.5.2
   Flavin adenine dinucleotide oxidized + Succinate <=> Flavin adenine dinucleotide reduced + Fumarate  (cytosol)
   Genes: unknown gene and ERR1203949.contigs.RAST.CDS.3503 and ERR1203949.contigs.RAST.CDS.3502
   MetaNetX MNXR82874

12. fumarate reductase, EC 1.3.99.1
   2-Demethylmenaquinol 8 + Fumarate => 2-Demethylmenaquinone 8 + Succinate  (cytosol)
   Genes: ERR1203949.contigs.RAST.CDS.3503 or (ERR1203949.contigs.RAST.CDS.3502 and ERR1203949.contigs.RAST.CDS.3503)
   MetaNetX MNXR69006

13. succinate dehydrogenase (irreversible), EC 1.3.5.2
   Ubiquinone-8 + Succinate => Fumarate + Ubiquinol-8  (cytosol)
   Genes: ERR1203949.contigs.RAST.CDS.3503 or (ERR1203949.contigs.RAST.CDS.3503 and ERR1203949.contigs.RAST.CDS.3502)
   MetaNetX MNXR69008

14. fumarate reductase, EC 1.3.99.1
   Fumarate + Ubiquinol-8 => Ubiquinone-8 + Succinate  (cytosol)

15. succinyl-CoA synthetase (ADP-forming), EC 6.2.1.5
   ATP + Coenzyme A + Succinate <=> ADP + hydrogenphosphate + Succinyl-CoA  (cytosol)
   Genes: ERR1203949.contigs.RAST.CDS.3250 and ERR1203949.contigs.RAST.CDS.3249
   MetaNetX MNXR4958

16. Fumarase, EC 4.2.1.2
   Fumarate + Water <=> L-malate  (cytosol)
   Genes: ERR1203949.contigs.RAST.CDS.2530
   Rhea 12463; KEGG R01082; MetaNetX MNXR99705